Endocytosis - Rhizoctonia solani
KEGG pathway rsx04144
Organism: Rhizoctonia solani (Eukaryotes > Fungi > Basidiomycetes > Agaricomycetes)
Projected from a reference pathway through KEGG orthologs, so not all of it need apply to this organism.
Only part of this genome's gene assignments is listed here.
Class: Cellular Processes > Transport and catabolism

## Interactions and regulation (reference wiring, genes placed by orthology)
  RhiXN_00529 [CHMP5] binds RhiXN_01856 [VPS4].
  RhiXN_02297 [CHMP7] binds RhiXN_01460 [CHMP4A_B].
  RhiXN_01460 [CHMP4A_B] binds RhiXN_02948 [PDCD6IP].
  RhiXN_04240 [CHMP1] binds RhiXN_01856 [VPS4].
  RhiXN_01137 [HGS] binds RhiXN_04848 [STAM].

## Genes
  RhiXN_00191: 1-phosphatidylinositol-4-phosphate 5-kinase [K00889; EC 2.7.1.68]
  RhiXN_01955: phospholipase [K01115; EC 3.1.4.4]
  RhiXN_03557: phospholipase [K01115; EC 3.1.4.4]
  RhiXN_07849: phospholipase [K01115; EC 3.1.4.4]
  RhiXN_01879: heat shock protein HSP70 family protein [K03283]
  RhiXN_02077: heat shock protein HSP70 family protein [K03283]
  RhiXN_08877: small guanosine triphosphatase family (GTPase)-like Ras family protein [K04513]
  RhiXN_05150: Clathrin [K04646]
  RhiXN_04848: vacuolar protein-sorting machinery protein HSE1, Class E [K04705]
  RhiXN_12136: actin-related protein 2\/3 complex subunit 5 [K05754]
  RhiXN_06297: actin-related protein 2\/3 complex subunit 4 [K05755]
  RhiXN_04367: actin-related protein 2\/3 complex subunit 3 [K05756]
  RhiXN_05121: actin-related protein 2\/3 complex subunit 3 [K05757]
  RhiXN_03297: actin-related protein 2\/3 complex subunit 2 [K05758]
  RhiXN_09860: GTP-binding protein YPT5 [K07888]
  RhiXN_00976: Ras-related protein Rab7 [K07897; EC 3.6.5.2]
  RhiXN_00386: Ras-related protein Rab-8A [K07901]
  RhiXN_01356: Ras-related protein Rab-11A [K07904]
  RhiXN_04378: ADP-ribosylation factor family [K07937]
  RhiXN_06187: ADP-ribosylation factor family [K07941]
  RhiXN_01666: F-actin-capping protein subunit alpha-2 [K10364]
  RhiXN_02553: F-actin capping protein beta subunit [K10365]
  RhiXN_02282: kinesin motor domain protein [K10396; EC 5.6.1.3]
  RhiXN_01899: HECT-domain (ubiquitin-transferase) [K10591; EC 2.3.2.26]
  RhiXN_00424: AP-2 complex subunit alpha [K11824]
  RhiXN_02134: adaptor protein complex AP-1 protein [K11825]
  RhiXN_04120: Adaptor complexes medium subunit family [K11826]
  RhiXN_04864: clathrin adaptor complex small chain [K11827]
  RhiXN_04970: ubiquitin carboxyl-terminal hydrolase [K11839; EC 3.4.19.12]
  RhiXN_01137: vacuolar protein sorting-associated protein, Vps52\/Sac2 family protein [K12182]
  RhiXN_02988: vacuolar protein sorting-associated protein 28 [K12184]
  RhiXN_09170: modifier of rudimentary (Mod(r)) domain-containing protein [K12185]
  RhiXN_11393: vacuolar protein-sorting-associated protein 36 [K12188]
  RhiXN_05074: vacuolar protein-sorting-associated protein 25 [K12189]
  RhiXN_11975: vacuolar protein-sorting-associated protein 36 [K12190]
  RhiXN_04260: vacuolar protein sorting-associated protein VPS24 [K12193]
  RhiXN_01460: vacuolar-sorting protein SNF7 [K12194]
  RhiXN_00007: charged multivesicular body protein 6 [K12195]
  RhiXN_01856: AAA family ATPase [K12196]
  RhiXN_04240: vacuolar protein-sorting-associated protein 46 [K12197]
  RhiXN_00529: charged multivesicular body protein 5 [K12198]
  RhiXN_02948: vacuolar protein sorting-associated protein BRO1 [K12200]
  RhiXN_07818: epsin amino-terminal-like (ENTH) domain protein [K12471]
  RhiXN_09141: epsin amino-terminal-like (ENTH) domain protein [K12471]
  RhiXN_01692: vacuolar protein sorting-associated protein 45 [K12479]
  RhiXN_01166: GTPase activating protein for Arf protein [K12486]
  RhiXN_04246: GTPase activating protein for Arf protein [K12492]
  RhiXN_08853: GTPase activating protein for Arf protein [K12493]
  RhiXN_00390: BAR adaptor protein [K12562]
  RhiXN_02297: vacuolar-sorting protein SNF7 [K15053]
  RhiXN_04814: actin [K17260]
  RhiXN_05392: vacuolar protein sorting-associated protein 5 [K17917]
  RhiXN_06687: sorting nexin-3 protein [K17918]
  RhiXN_11541: uncharacterized protein [K17919]
  RhiXN_00454: Sec7 guanine nucleotide exchange factor [K18442]
  RhiXN_02583: Sec7 guanine nucleotide exchange factor [K18443]
  RhiXN_06392: vacuolar protein sorting-associated protein 26 [K18466]
  RhiXN_08335: vacuolar protein sorting-associated protein [K18467]
  RhiXN_01143: vacuolar protein sorting-associated protein 35 [K18468]
  RhiXN_02689: actin [K18584]
